One subsystem of Oribacterium_sp._NK2B42_[OrispNK2B42_FD]-draft (thh32/MiMiC2), a genome-scale metabolic model of Oribacterium sp. NK2B42: 3 reactions and 9 genes.

- H2O + ATP => Phosphate + H+ + ADP in the cytosol. ATP phosphohydrolase (protein-secreting) (EC 7.5.2.1, 3.6.3.19), encoded by (scaffold00003_154288_152804 and scaffold00003_151761_150403 and scaffold00017_38456_39415) or scaffold00003_123627_122842 or scaffold00004_49331_50434 or scaffold00017_37395_38375 or scaffold00018_30821_29763 or scaffold00031_18866_17124. KEGG R00086; MetaNetX MNXR96131.
- NH3 + ATP + UTP => Phosphate + 2 H+ + ADP + CTP in the cytosol. UTP:ammonia ligase(ADP-forming) (EC 6.3.4.2), encoded by scaffold00026_11076_12662. KEGG R00571; MetaNetX MNXR96944.
- H2O + ATP + L-Glutamine + UTP => Phosphate + 2 H+ + ADP + L-Glutamate + CTP in the cytosol. UTP:L-glutamine amido-ligase (ADP-forming) (EC 6.3.4.2), encoded by scaffold00026_11076_12662. KEGG R00573; MetaNetX MNXR96945.

Subsystem: UTP and CTP dephosphorylation II